MapMan bin: RNA processing > RNA modification
Species: Chara braunii
Database: MapMan bin assignment (PLAZA 5.0)
Identifier: 16.5
Parent bin: RNA processing
Child terms with annotated genes: RNA processing > RNA modification > adenosine deamination (4); RNA processing > RNA modification > histidine-tRNA maturation (1); RNA processing > RNA modification > tRNA-derived fragment biogenesis (2); RNA processing > RNA modification > N6-threonylcarbamoylation (7); RNA processing > RNA modification > pseudouridylation (11); RNA processing > RNA modification > dihydrouridylation (4); RNA processing > RNA modification > thiolation (4); RNA processing > RNA modification > methylthiolation (1); RNA processing > RNA modification > tRNA methylation (24); RNA processing > RNA modification > mRNA methylation (9); RNA processing > RNA modification > acetylation (2)

RNA processing > RNA modification > adenosine deamination (4):
CBR_g12518, CBR_g19929, CBR_g50242, CBR_g8323

RNA processing > RNA modification > histidine-tRNA maturation (1):
CBR_g11164

RNA processing > RNA modification > tRNA-derived fragment biogenesis (2):
CBR_g46451, CBR_g46452

RNA processing > RNA modification > N6-threonylcarbamoylation (7):
CBR_g32631, CBR_g359, CBR_g38557, CBR_g40454, CBR_g50381, GCP1, GCP2

RNA processing > RNA modification > pseudouridylation (11):
CBR_g51420, CBR_g631, CBR_g30061, CBR_g17013, CBR_g36821, CBR_g29446, CBR_g55386, CBR_g50116, CBR_g81579, CBR_g44387, CBR_g31748

RNA processing > RNA modification > dihydrouridylation (4):
CBR_g18738, CBR_g29609, CBR_g36684, CBR_g45512

RNA processing > RNA modification > thiolation (4):
CBR_g17038, MOCS3, CBR_g55299, CBR_g982

RNA processing > RNA modification > methylthiolation (1):
CBR_g25878

RNA processing > RNA modification > tRNA methylation (24):
CBR_g9138, CBR_g45432, CBR_g26439, CBR_g34149, CBR_g37214, CBR_g1099, CBR_g15981, CBR_g154, CBR_g8738, CBR_g19915, CBR_g44926, CBR_g49426, CBR_g63067, CBR_g21120, CBR_g21115, CBR_g12754, CBR_g3993, CBR_g3723, CBR_g8736, CBR_g6740, CBR_g50021, CBR_g21119, CBR_g57013, CBR_g9110

RNA processing > RNA modification > mRNA methylation (9):
CBR_g12212, CBR_g23963, CBR_g24154, CBR_g29851, CBR_g39884, CBR_g46618, CBR_g46623, CBR_g57069, CBR_g906

RNA processing > RNA modification > acetylation (2):
CBR_g300, CBR_g45300
